Organism: Notothenia coriiceps. Proteins placed by automatic annotation (unreviewed entries).

Member: phosphatidate phosphatase (EC 3.1.3.4); diacylglycerol diphosphate phosphatase (EC 3.6.1.75); 2-lysophosphatidate phosphatase (EC 3.1.3.106). Genes: plpp1a (A0A6I9NXT0)
  a 1,2-diacyl-sn-glycero-3-phosphate + H2O = a 1,2-diacyl-sn-glycerol + phosphate [RHEA:27429]
  1,2-di-(9Z-octadecenoyl)-sn-glycero-3-phosphate + H2O = 1,2-di-(9Z-octadecenoyl)-sn-glycerol + phosphate [RHEA:43244]
  sphing-4-enine 1-phosphate + H2O = sphing-4-enine + phosphate [RHEA:27518]
  N-(octanoyl)-sphing-4-enine-1-phosphate + H2O = N-octanoylsphing-4-enine + phosphate [RHEA:62040]
  a monoacyl-sn-glycero-3-phosphate + H2O = a monoacylglycerol + phosphate [RHEA:46736]
  (9Z)-octadecenoyl-sn-glycero-3-phosphate + H2O = (9Z-octadecenoyl)-glycerol + phosphate [RHEA:50884]
  N-(9Z-octadecenoyl)-ethanolamine phosphate + H2O = N-(9Z-octadecenoyl) ethanolamine + phosphate [RHEA:62160]
  an N-acylsphing-4-enine 1-phosphate + H2O = an N-acylsphing-4-enine + phosphate [RHEA:33743]
  1,2-dihexadecanoyl-sn-glycero-3-phosphate + H2O = 1,2-dihexadecanoyl-sn-glycerol + phosphate [RHEA:43236]
  1-(9Z-octadecenoyl)-sn-glycero-3-phosphate + H2O = 1-(9Z-octadecenoyl)-sn-glycerol + phosphate [RHEA:39835]
  a 1,2-diacyl-sn-glycerol 3-diphosphate + H2O = a 1,2-diacyl-sn-glycero-3-phosphate + phosphate + H(+) [RHEA:27449]
  a 1-acyl-sn-glycero-3-phosphate + H2O = a 1-acyl-sn-glycerol + phosphate [RHEA:33155]
  1-hexadecanoyl-2-(9Z-octadecenoyl)-sn-glycero-3-phosphate + H2O = 1-hexadecanoyl-2-(9Z-octadecenoyl)-sn-glycerol + phosphate [RHEA:41255]
Member: phosphatidate phosphatase (EC 3.1.3.4); diacylglycerol diphosphate phosphatase (EC 3.6.1.75); 2-lysophosphatidate phosphatase (EC 3.1.3.106). Genes: LOC104953124 (A0A6I9NTY3)
  a 1,2-diacyl-sn-glycero-3-phosphate + H2O = a 1,2-diacyl-sn-glycerol + phosphate [RHEA:27429]
  N-(octanoyl)-sphing-4-enine-1-phosphate + H2O = N-octanoylsphing-4-enine + phosphate [RHEA:62040]
  N-(9Z-octadecenoyl)-ethanolamine phosphate + H2O = N-(9Z-octadecenoyl) ethanolamine + phosphate [RHEA:62160]
  1,2-dihexadecanoyl-sn-glycero-3-phosphate + H2O = 1,2-dihexadecanoyl-sn-glycerol + phosphate [RHEA:43236]
  sphing-4-enine 1-phosphate + H2O = sphing-4-enine + phosphate [RHEA:27518]
  a monoacyl-sn-glycero-3-phosphate + H2O = a monoacylglycerol + phosphate [RHEA:46736]
  (9Z)-octadecenoyl-sn-glycero-3-phosphate + H2O = (9Z-octadecenoyl)-glycerol + phosphate [RHEA:50884]
  1,2-di-(9Z-octadecenoyl)-sn-glycero-3-phosphate + H2O = 1,2-di-(9Z-octadecenoyl)-sn-glycerol + phosphate [RHEA:43244]
  an N-acylsphing-4-enine 1-phosphate + H2O = an N-acylsphing-4-enine + phosphate [RHEA:33743]
  1-(9Z-octadecenoyl)-sn-glycero-3-phosphate + H2O = 1-(9Z-octadecenoyl)-sn-glycerol + phosphate [RHEA:39835]
  a 1,2-diacyl-sn-glycerol 3-diphosphate + H2O = a 1,2-diacyl-sn-glycero-3-phosphate + phosphate + H(+) [RHEA:27449]
  1-hexadecanoyl-2-(9Z-octadecenoyl)-sn-glycero-3-phosphate + H2O = 1-hexadecanoyl-2-(9Z-octadecenoyl)-sn-glycerol + phosphate [RHEA:41255]
  a 1-acyl-sn-glycero-3-phosphate + H2O = a 1-acyl-sn-glycerol + phosphate [RHEA:33155]
Other members. Genes: LOC104943321 (A0A6I9MKV9), lpcat4 (A0A6I9MZY5), plpp5 (A0A6I9NNM6)

Pathway: phospholipid metabolism (lipid metabolism) in Notothenia coriiceps.
